Exchange and demand reactions in Jannaschia faecimaris DSM 100420
Subsystem of EMBL GEMs Jannaschia faecimaris DSM 100420, a genome-scale metabolic model of Jannaschia faecimaris DSM 100420. It holds 163 reactions.

Boundary reactions, extracellular space, both ways: D-Glucose; H2O; 2',3'-Cyclic AMP; 2',3'-Cyclic CMP; 2',3'-Cyclic GMP; 2',3'-Cyclic UMP; 2-Dehydro-D-gluconate; H+; 2-Phosphoglycolate; L-Leucine; 3'-AMP; 3'-cmp; 3'-GMP; 3 Hydroxyphenylacetic acid; 3'-UMP; 4-Aminobenzoate; 4-Hydroxybenzaldehyde; L-Alanine; Chloride; Dextrin; Acetaldehyde; Acetate; Phosphate; Adenosine; Ammonium; D-Alanyl-D-alanine; L-Asparagine; D-Alanine; L-Glutamine; Glycine; L-Serine; L-Arginine; Maltose; N-Acetyl-D-glucosamine(anhydrous)N-Acetylmuramic acid; D Arabinose; Fe3+; L-Lysine; L-Aspartate; Potassium; L-Proline; Methanol; Butanesulfonate; Butyrate (n-C4:0); Benzyl alcohol; Benzoate; Calcium; Choline sulfate; Magnesium; Mn2+; Co2+; Zinc; Succinate; Formate; Oxalate; CO2; Coenzyme A; Cu2+; Cyanate; O2; L-Glutamate; Cytidine; Diacetyl; Decanoate (n-C10:0); D-Lactate; Deoxyribose; D-Serine; 1-deoxy-D-xylulose; D-Galacturonate; Ethanolamine; Ethanol; H2; D-Fructose 6-phosphate; Fe2+; Enterochelin; Fe-enterobactin; Formamide; D-Fructose; D-Fructuronate; Fumarate; Sn-Glycero-3-phosphocholine; D-Galactose; Beta D-Galactose; D-Galactonate; D Galactarate; D-Galactarate; Reduced glutathione; D-Glucuronate; Glycerol 3-phosphate; Glycine betaine; Glycerol 2-phosphate; Glycerol; Guanosine; Oxidized glutathione; Hydrogen peroxide; Guanine; Carbonic acid; Hydrogen sulfide; L-Histidine; 4-Hydroxyphenylacetate; Hypoxanthine; Hexanoate (n-C6:0); Taurine; Isobutyrate; Indole 3 acetaldehyde; L-Idonate; L-Isoleucine; KDO(2)-lipid IV(A); Lactose; KDO(2)-lipid (A); L-Lactate; Laminaribiose; Laminarin (n=30 repeat units, beta -1,3 glc); Maltoheptaose; D-Mannose 1-phosphate; Two linked disacharide pentapeptide murein units (uncrosslinked, middle of chain); Two disacharide linked murein units, pentapeptide crosslinked tetrapeptide (A2pm->D-ala) (middle of chain); Two disacharide linked murein units, pentapeptide corsslinked tripeptide (A2pm->A2pm) (middle of chain); Three linked disacharide pentapeptide murein units (uncrosslinked, middle of chain); Three disacharide linked murein units (pentapeptide crosslinked tetrapeptide (A2pm->D-ala) tetrapeptide corsslinked tetrapeptide (A2pm->D-ala)) (middle of chain); Melibiose; L-Methionine; Molybdate; Undecaprenyl-diphospho-N-acetylmuramoyl-(N-acetylglucosamine)-L-ala-D-glu-meso-2,6-diaminopimeloyl-D-ala-D-ala; Undecaprenyl diphosphate; NMN; Nitrite; Nitrate; Nitric oxide; Uridine; Undecaprenyl diphosphate galactose-rhamnose-mannose-abequose-acetyl; Octanoate (n-C8:0); Phthiocerol dimycocerosate A (Mtb); (R)-Pantothenate; Propionate (n-C3:0); 1-Propanol; L-Prolinylglycine; Putrescine; Pyruvate; Sulfate; L-Tyrosine; L-Valine; Raffinose; Ribitol; Spermidine; D-Ribose; Salmochelin-S4-Fe-III; Salmochelin-S4; D-Sorbitol; Sulfur; Sucrose.

Boundary reactions, extracellular space, both ways: Thiamin; Trimethylamine; Trimethylamine N-oxide; Toluene; Trehalose; Undecaprenyl phosphate; D-Xylose; L-Xylulose.

Boundary reactions, cytosol, leaves the system: 5'-deoxyribose; Bis-molybdopterin guanine dinucleotide; Heme O; Lipoate (protein bound); Siroheme.